L-proline degradation into L-glutamate in Bradyrhizobium stylosanthis

Class: Amino-acid degradation. Proteins placed by automatic annotation (unreviewed entries).

Sub-pathway: L-glutamate from L-proline
Step 2 of 2: L-glutamate gamma-semialdehyde dehydrogenase (EC 1.2.1.88); proline dehydrogenase (EC 1.5.5.2). Genes: FBZ96_11429 (A0A560D1P2)
  L-glutamate 5-semialdehyde + NAD(+) + H2O = L-glutamate + NADH + 2 H(+) [RHEA:30235]
  L-proline + a quinone = (S)-1-pyrroline-5-carboxylate + a quinol + H(+) [RHEA:23784]
